Alcoholism - Castor canadensis (American beaver)
KEGG pathway ccan05034
Organism: Castor canadensis (American beaver) (Eukaryotes > Animals > Mammals > Rodents)
Projected from a reference pathway through KEGG orthologs, so not all of it need apply to this organism.
Class: Human Diseases > Substance dependence

Alcoholism, also called dependence on alcohol (ethanol), is a chronic relapsing disorder that is progressive and has serious detrimental health outcomes. As one of the primary mediators of the rewarding effects of alcohol, dopaminergic ventral tegmental area (VTA) projections to the nucleus accumbens (NAc) have been identified. Acute exposure to alcohol stimulates dopamine release into the NAc, which activates D1 receptors, stimulating PKA signaling and subsequent CREB-mediated gene expression, whereas chronic alcohol exposure leads to an adaptive downregulation of this pathway, in particular of CREB function. The decreased CREB function in the NAc may promote the intake of drugs of abuse to achieve an increase in reward and thus may be involved in the regulation of positive affective states of addiction. PKA signaling also affects NMDA receptor activity and may play an important role in neuroadaptation in response to chronic alcohol exposure.

[Interactions and regulation (reference wiring, genes placed by orthology)]
Ethanol inhibits Grin1 group (Grin1, Grin2b, Grin2c, Grin3a, Grin3b).
Hdac2 group (Hdac2, Hdac1, Hdac3, Hdac4, Hdac5, Hdac6, Hdac7, Hdac9, Hdac10, Hdac11, 109690638 [HDAC8]) binds the complex of H2al3 group (H2al3, H2ac21, H2ac20, Macroh2a2, H2az2, H2ax, Macroh2a1, H2az1, H2ac25, H2ac1, 109674054 [H2A], 109674056 [H2A], 109674059 [H2A], 109675728 [H2A], 109677244 [H2A], 109677255 [H2A], 109677266 [H2A], 109677358 [H2A], 109677368 [H2A], 109677383 [H2A], 109677402 [H2A], 109684190 [H2A]) + H2bk1 group (H2bk1, H2bc26, 109674057 [H2B], 109674058 [H2B], 109677141 [H2B], 109677420 [H2B], 109677431 [H2B], 109677449 [H2B], 109677460 [H2B], 109677471 [H2B], 109677486 [H2B], 109677496 [H2B], 109677503 [H2B], 109677513 [H2B], 109677524 [H2B], 109677535 [H2B], 109679009 [H2B], 109679010 [H2B], 109680353 [H2B], 109697910 [H2B], 109697911 [H2B], 109700481 [H2B], 109703356 [H2B]).
Hat1 binds the complex of H4c14 group (H4c14, H4c9, 109674061 [H4], 109677546 [H4], 109677557 [H4], 109677565 [H4]) + H3-3a group (H3-3a, H3-3b, 109674053 [H3], 109674065 [H3], 109676951 [H3], 109677311 [H3], 109677327 [H3], 109677343 [H3], 109677594 [H3], 109677605 [H3], 109677616 [H3], 109692480 [H3], 109694259 [H3], 109699786 [H3]).
Dopamine activates Drd2 and Drd1.
Drd2 activates Gnai3 group (Gnai3, Gnai2, Gnai1, Gnb1, Gnb2, Gnb3, Gnb4, Gnb5, Gng2, Gng4, Gng5, Gng7, Gng8, Gng10, Gng11, Gng14, Gng12, Gng13, Gngt1, Gngt2).
Gnai3 group activates Adcy5.
Adcy5 activates 3',5'-Cyclic AMP.
3',5'-Cyclic AMP activates Prkaca/Prkacb/109688701 [PKA].
Prkaca/Prkacb/109688701 [PKA] activates Creb1 group (Creb1, Atf2, Atf4, Creb3l3, Creb3l4, Creb3l1, Creb3, Creb3l2, Atf6b, 109676751 [CREB5]) by phosphorylation.
Creb1 group induces expression of Crh, Npy and Bdnf.
Bdnf activates Ntrk2.
Drd1 activates Gnas/109692786 [GNAS].
Gnas/109692786 [GNAS] activates Adcy5.
Ethanol inhibits Slc29a1/Slc29a3/Slc29a2.
Adenosine activates Adora2a/Adora2b.
Adora2a/Adora2b activates Gnas/109692786 [GNAS].
Sos1/Sos2 activates Hras/Kras/Nras.
Hras/Kras/Nras activates Araf group (Araf, Braf, Raf1, 109682021 [BRAF]).
Araf group activates Map2k1 by phosphorylation.
Map2k1 activates Mapk3/Mapk1 by phosphorylation.
Mapk3/Mapk1 indirectly induces expression of Pdyn.
Calml4 group (Calml4, Calm3, Calml6, Calm2, Calm1, Calml5, Calml3, 109674302 [CALM], 109674958 [CALM], 109680203 [CALM], 109691756 [CALM], 109700908 [CALM]) activates Camkk1/Camkk2 and Hras/Kras/Nras.
Mapk3/Mapk1 indirectly activates Creb1 group.
Creb1 group induces expression of Fosb.
Camkk1/Camkk2 activates Camk4.
Camk4 activates Creb1 group by phosphorylation.
Pkia inhibits Prkaca/Prkacb/109688701 [PKA].
Prkaca/Prkacb/109688701 [PKA] activates Ppp1r1b and Grin1 group by phosphorylation.
Ppp1r1b inhibits Ppp1cb/Ppp1cc/Ppp1ca.
Ppp1cb/Ppp1cc/Ppp1ca inhibits Grin1 group by dephosphorylation.

[Genes]
Maoa (109687356): amine oxidase [flavin-containing] A [K00274; EC 1.4.3.4]
Maob (109687359): amine oxidase [flavin-containing] B [K00274; EC 1.4.3.4]
Th (109689795): tyrosine 3-monooxygenase isoform X1 [K00501; EC 1.14.16.2]
Camkk1 (109695864): calcium\/calmodulin-dependent protein kinase kinase 1 isoform X1 [K00908; EC 2.7.11.17]
Ddc (109689534): aromatic-L-amino-acid decarboxylase [K01593; EC 4.1.1.28, 4.1.1.105]
109674302: calmodulin-alpha-like [K02183]
109674958: serine/threonine-protein phosphatase with EF-hands 1-like [K02183]
109680203: calmodulin-alpha-like [K02183]
Calml4 (109688234): calmodulin-like protein 4 [K02183]
Calm3 (109691221): calmodulin [K02183]
Calml6 (109691449): LOW QUALITY PROTEIN: calmodulin-like protein 6 [K02183]
109691756: calmodulin-alpha-like [K02183]
Calm2 (109696281): calmodulin [K02183]
Calm1 (109699140): calmodulin [K02183]
Calml5 (109700840): calmodulin-like protein 5 [K02183]
Calml3 (109700844): calmodulin-like protein 3 [K02183]
109700908: calmodulin [K02183]
Hras (109698042): GTPase HRas isoform X1 [K02833]
Sos1 (109685242): son of sevenless homolog 1 [K03099]
Sos2 (109686538): son of sevenless [K03099]
Drd1 (109691228): D(1A) dopamine receptor [K04144]
Drd2 (109684952): D(2) dopamine receptor isoform X1 [K04145]
Adora2a (109690509): adenosine receptor A2a [K04266]
Adora2b (109699496): adenosine receptor A2b [K04267]
Prkaca (109681298): cAMP-dependent protein kinase catalytic subunit alpha [K04345; EC 2.7.11.11]
109688701: cAMP-dependent protein kinase catalytic subunit beta [K04345; EC 2.7.11.11]
Prkacb (109688706): cAMP-dependent protein kinase catalytic subunit beta-like [K04345; EC 2.7.11.11]
Gng14 (109681247): guanine nucleotide-binding protein G(I)/G(S)/G(O) subunit gamma-12 [K04347]
Gng12 (109698314): guanine nucleotide-binding protein G(I)/G(S)/G(O) subunit gamma-12 [K04347]
Bdnf (109695020): LOW QUALITY PROTEIN: brain-derived neurotrophic factor [K04355]
Ntrk2 (109677416): BDNF/NT-3 growth factors receptor isoform X1 [K04360; EC 2.7.10.1]
Grb2 (109681589): growth factor receptor-bound protein 2 isoform X1 [K04364]
109682021: serine\/threonine-protein kinase B-raf isoform X1 [K04365; EC 2.7.11.1]
Braf (109698982): LOW QUALITY PROTEIN: serine\/threonine-protein kinase B-raf-like [K04365; EC 2.7.11.1]
Raf1 (109694940): RAF proto-oncogene serine/threonine-protein kinase isoform X1 [K04366; EC 2.7.11.1]
Map2k1 (109687824): dual specificity mitogen-activated protein kinase kinase 1 isoform X1 [K04368; EC 2.7.12.2]
Mapk3 (109683259): mitogen-activated protein kinase 3 [K04371; EC 2.7.11.24]
Mapk1 (109684381): mitogen-activated protein kinase 1 isoform X1 [K04371; EC 2.7.11.24]
Atf4 (109693025): cyclic AMP-dependent transcription factor ATF-4 [K04374]
Atf2 (109689841): LOW QUALITY PROTEIN: cyclic AMP-dependent transcription factor ATF-2 [K04450]
Gnb1 (109691437): guanine nucleotide-binding protein G(I)/G(S)/G(T) subunit beta-1 [K04536]
Gnb2 (109685390): guanine nucleotide-binding protein G(I)/G(S)/G(T) subunit beta-2 [K04537]
Gnb4 (109689667): guanine nucleotide-binding protein subunit beta-4 [K04538]
Gnb5 (109685278): guanine nucleotide-binding protein subunit beta-5 [K04539]
Gng4 (109692616): guanine nucleotide-binding protein G(I)/G(S)/G(O) subunit gamma-4 [K04541]
Gng5 (109698900): guanine nucleotide-binding protein G(I)/G(S)/G(O) subunit gamma-5 [K04542]
Gng7 (109691033): guanine nucleotide-binding protein G(I)/G(S)/G(O) subunit gamma-7 [K04543]
Gng8 (109691095): guanine nucleotide-binding protein G(I)/G(S)/G(O) subunit gamma-8 [K04544]
Gng10 (109692883): guanine nucleotide-binding protein G(I)/G(S)/G(O) subunit gamma-10 [K04545]
Gng11 (109686227): guanine nucleotide-binding protein G(I)/G(S)/G(O) subunit gamma-11 [K04546]
Gng13 (109694446): guanine nucleotide-binding protein G(I)/G(S)/G(O) subunit gamma-13 [K04547]
Gngt1 (109686226): guanine nucleotide-binding protein G(T) subunit gamma-T1 [K04548]
Gngt2 (109691395): guanine nucleotide-binding protein G(I)/G(S)/G(O) subunit gamma-T2 [K04549]
Gnai3 (109688838): guanine nucleotide-binding protein G(k) subunit alpha [K04630]
Gnai2 (109693226): guanine nucleotide-binding protein G(i) subunit alpha-2 [K04630]
Gnai1 (109702253): guanine nucleotide-binding protein G(i) subunit alpha-1 [K04630]
Gnas (109692784): guanine nucleotide-binding protein G(s) subunit alpha isoforms XLas isoform X1 [K04632]
109692786: guanine nucleotide-binding protein G(s) subunit alpha [K04632]
Slc6a3 (109698262): sodium-dependent dopamine transporter [K05036]
Grin1 (109687368): glutamate receptor ionotropic, NMDA 1 [K05208]
Grin2b (109679370): glutamate receptor ionotropic, NMDA 2B [K05210]
Grin2c (109683576): glutamate receptor ionotropic, NMDA 2C [K05211]
Grin3a (109696246): glutamate receptor ionotropic, NMDA 3A [K05213]
Grin3b (109693664): glutamate receptor ionotropic, NMDA 3B isoform X1 [K05214]
Npy (109685586): neuropeptide Y [K05232]
Crh (109701314): corticotropin-releasing hormone [K05256]
Camk4 (109696025): calcium/calmodulin-dependent protein kinase type IV [K05869; EC 2.7.11.17]
Creb1 (109691946): cyclic AMP-responsive element-binding protein 1 isoform X1 [K05870]
Hdac2 (109682730): LOW QUALITY PROTEIN: histone deacetylase 2 [K06067; EC 3.5.1.98]
Hdac1 (109692991): histone deacetylase 1 [K06067; EC 3.5.1.98]
Ppp1cb (109679334): serine/threonine-protein phosphatase PP1-beta catalytic subunit [K06269; EC 3.1.3.16]
Ppp1cc (109685544): serine\/threonine-protein phosphatase PP1-gamma catalytic subunit-like [K06269; EC 3.1.3.16]
Ppp1ca (109688628): serine/threonine-protein phosphatase PP1-alpha catalytic subunit [K06269; EC 3.1.3.16]
Shc1 (109688030): LOW QUALITY PROTEIN: SHC-transforming protein 1 [K06279]
Camkk2 (109687748): calcium\/calmodulin-dependent protein kinase kinase 2-like isoform X1 [K07359; EC 2.7.11.17]
Camkk2 (109699538): calcium/calmodulin-dependent protein kinase kinase 2 [K07359; EC 2.7.11.17]
Gnb3 (109682772): guanine nucleotide-binding protein G(I)/G(S)/G(T) subunit beta-3 isoform X1 [K07825]
Gng2 (109696455): guanine nucleotide-binding protein G(I)/G(S)/G(O) subunit gamma-2 [K07826]
Kras (109687060): GTPase KRas [K07827]
Nras (109696062): GTPase NRas [K07828]
Adcy5 (109701078): adenylate cyclase type 5 [K08045; EC 4.6.1.1]
Slc18a2 (109700669): LOW QUALITY PROTEIN: synaptic vesicular amine transporter [K08155]
Araf (109696670): serine/threonine-protein kinase A-Raf [K08845; EC 2.7.11.1]
Fosb (109692377): protein FosB [K09029]
109676751: cyclic AMP-responsive element-binding protein 5 [K09047]
Creb3l3 (109687810): LOW QUALITY PROTEIN: cyclic AMP-responsive element-binding protein 3-like protein 3 [K09048]
Creb3l4 (109688048): cyclic AMP-responsive element-binding protein 3-like protein 4 isoform X1 [K09048]
Creb3l1 (109692000): cyclic AMP-responsive element-binding protein 3-like protein 1 [K09048]
Creb3 (109693373): cyclic AMP-responsive element-binding protein 3 [K09048]
Creb3l2 (109700597): cyclic AMP-responsive element-binding protein 3-like protein 2 [K09048]
Atf6b (109699672): cyclic AMP-dependent transcription factor ATF-6 beta isoform X1 [K09049]
109674054: histone H2A [K11251]
109674056: histone H2A [K11251]
109674059: histone H2A [K11251]
H2al3 (109675527): histone H2A [K11251]
109675728: histone H2A [K11251]
109677244: histone H2A [K11251]
109677255: histone H2A [K11251]
109677266: histone H2A [K11251]
109677358: histone H2A [K11251]
109677368: histone H2A [K11251]
109677383: histone H2A [K11251]
H2ac21 (109677392): histone H2A [K11251]
109677402: histone H2A [K11251]
H2ac20 (109677413): histone H2A [K11251]
109684190: histone H2A [K11251]
Macroh2a2 (109685137): histone H2A [K11251]
H2az2 (109686592): histone H2A [K11251]
H2ax (109693346): histone H2A [K11251]
Macroh2a1 (109697376): histone H2A [K11251]
H2az1 (109697413): histone H2A [K11251]
H2ac25 (109700483): histone H2A [K11251]
H2ac1 (109703360): histone H2A [K11251]
109674057: histone H2B [K11252]
109674058: histone H2B [K11252]
109677141: histone H2B [K11252]
109677420: histone H2B [K11252]
109677431: histone H2B [K11252]
109677449: histone H2B [K11252]
109677460: histone H2B [K11252]
109677471: histone H2B [K11252]
109677486: histone H2B [K11252]
109677496: histone H2B [K11252]
109677503: histone H2B [K11252]
109677513: histone H2B [K11252]
109677524: histone H2B [K11252]
109677535: histone H2B [K11252]
109679009: histone H2B [K11252]
109679010: histone H2B [K11252]
109680353: histone H2B [K11252]
H2bk1 (109684967): histone H2B [K11252]
109697910: histone H2B [K11252]
109697911: histone H2B [K11252]
109700481: histone H2B [K11252]
H2bc26 (109700482): histone H2B [K11252]
109703356: histone H2B [K11252]
109674053: histone H3 [K11253]
109674065: histone H3 [K11253]
109676951: histone H3 [K11253]
109677311: histone H3 [K11253]
109677327: histone H3 [K11253]
109677343: histone H3 [K11253]
109677594: histone H3 [K11253]
109677605: histone H3 [K11253]
109677616: histone H3 [K11253]
H3-3a (109691487): histone H3 [K11253]
109692480: histone H3 [K11253]
109694259: histone H3 [K11253]
H3-3b (109695991): histone H3 [K11253]
109699786: histone H3 [K11253]
109674061: histone H4 [K11254]
109677546: histone H4 [K11254]
109677557: histone H4 [K11254]
109677565: histone H4 [K11254]
H4c14 (109677576): histone H4 [K11254]
H4c9 (109684193): histone H4 [K11254]
Hat1 (109689020): histone acetyltransferase type B catalytic subunit [K11303; EC 2.3.1.48]
Hdac3 (109681334): histone deacetylase 3 isoform X1 [K11404; EC 3.5.1.98]
109690638: uncharacterized protein LOC109690638 [K11405; EC 3.5.1.98]
Hdac4 (109682405): LOW QUALITY PROTEIN: histone deacetylase 4-like [K11406; EC 3.5.1.98]
Hdac5 (109689544): histone deacetylase 5 isoform X1 [K11406; EC 3.5.1.98]
Hdac6 (109692146): histone deacetylase 6 isoform X1 [K11407; EC 3.5.1.98]
Hdac7 (109691609): histone deacetylase 7 isoform X1 [K11408; EC 3.5.1.98]
Hdac9 (109701320): LOW QUALITY PROTEIN: histone deacetylase 9-like [K11409; EC 3.5.1.98]
Hdac11 (109694311): histone deacetylase 11 [K11418; EC 3.5.1.98]
Slc29a1 (109682124): equilibrative nucleoside transporter 1 isoform X1 [K15014]
Slc29a3 (109685154): equilibrative nucleoside transporter 3 [K15014]
Slc29a2 (109687126): equilibrative nucleoside transporter 2 isoform X1 [K15014]
Ppp1r1b (109695482): protein phosphatase 1 regulatory subunit 1B [K15494]
Pdyn (109692888): proenkephalin-B [K15840]
Pkia (109698221): cAMP-dependent protein kinase inhibitor alpha [K15985]
Shc2 (109686083): LOW QUALITY PROTEIN: SHC-transforming protein 2 [K17447]
Shc3 (109675955): SHC-transforming protein 3 [K17448]
Shc4 (109684252): SHC-transforming protein 4 [K17449]
Hdac10 (109697653): histone deacetylase 10 [K18671; EC 3.5.1.98]
